Gluconeogenesis in Nilaparvata lugens

Class: Carbohydrate biosynthesis. Proteins placed by automatic annotation (unreviewed entries).

Member: triose-phosphate isomerase (EC 5.3.1.1). Genes: A0A1I9WLF0
  D-glyceraldehyde 3-phosphate = dihydroxyacetone phosphate [RHEA:18585]
